Organism: Avicennia marina
Source: MapMan bin assignment (PLAZA 5.0)

Genes assigned to this bin (1):
- MSTRG.7079

MapMan bin: Protein biosynthesis > ribosome biogenesis > small ribosomal subunit (SSU) > SSU processome > pre-40S ribosomal subunit nuclear assembly > assembly factor (SWA3/RH36)
Identifier: 17.1.3.2.1.14
Parent bin: Protein biosynthesis > ribosome biogenesis > small ribosomal subunit (SSU) > SSU processome > pre-40S ribosomal subunit nuclear assembly
